Degradation of flavonoids - Mesotoga infera
KEGG pathway minf00946
Organism: Mesotoga infera (Prokaryotes > Bacteria > Thermotogota > Mesotoga)
Projected from a reference pathway through KEGG orthologs, so not all of it need apply to this organism.
Class: Metabolism > Biosynthesis of other secondary metabolites

## Reactions
  Daidzin => Daidzein. Daidzin + H2O <=> Daidzein + beta-D-Glucose (R13051, EC 3.2.1.21). Catalysed by beta-glucosidase: MESINF_1317; beta-glucosidase: MESINF_0264.
  Genistin => Genistein. Genistin + H2O <=> Genistein + beta-D-Glucose (R13052, EC 3.2.1.21). Catalysed by beta-glucosidase: MESINF_1317; beta-glucosidase: MESINF_0264.
  Isoquercitrin => Quercetin. Isoquercitrin + H2O <=> Quercetin + beta-D-Glucose (R13065, EC 3.2.1.21). Catalysed by beta-glucosidase: MESINF_1317; beta-glucosidase: MESINF_0264.
  Naringenin 7-O-beta-D-glucoside => Naringenin. Naringenin 7-O-beta-D-glucoside + H2O <=> Naringenin + beta-D-Glucose (R13081, EC 3.2.1.21). Catalysed by beta-glucosidase: MESINF_1317; beta-glucosidase: MESINF_0264.
